A KEGG organism pathway
Organism: Polynucleobacter ibericus (Prokaryotes > Bacteria > Betaproteobacteria > Polynucleobacter)
Derived from the reference map by orthology, which does not show that the pathway is active here.

[Reaction sequence 1 (genes listed for only part of it)]
Step 1: D-Erythrose 4-phosphate <=> 4-Phospho-D-erythronate. Reaction R01825. No gene is listed for this step.
Step 2: 4-Phospho-D-erythronate <=> 2-Oxo-3-hydroxy-4-phosphobutanoate. Reaction R04210. No gene is listed for this step.
Step 3: 2-Oxo-3-hydroxy-4-phosphobutanoate <=> O-Phospho-4-hydroxy-L-threonine. O-Phospho-4-hydroxy-L-threonine + 2-Oxoglutarate <=> 2-Oxo-3-hydroxy-4-phosphobutanoate + L-Glutamate (R05085, EC 2.6.1.52). Catalysed by phosphoserine aminotransferase: serC (AOC20_07310).
Step 4: O-Phospho-4-hydroxy-L-threonine => 2-Amino-3-oxo-4-phosphonooxybutyrate. O-Phospho-4-hydroxy-L-threonine + NAD+ <=> 2-Amino-3-oxo-4-phosphonooxybutyrate + NADH + H+ (R05681, EC 1.1.1.262). Catalysed by 4-hydroxythreonine-4-phosphate dehydrogenase: pdxA (AOC20_08625).
Step 5: 2-Amino-3-oxo-4-phosphonooxybutyrate => 3-Amino-2-oxopropyl phosphate. 2-Amino-3-oxo-4-phosphonooxybutyrate <=> 3-Amino-2-oxopropyl phosphate + CO2 (R07406, EC 1.1.1.262). Catalysed by 4-hydroxythreonine-4-phosphate dehydrogenase: pdxA.
Step 6: 3-Amino-2-oxopropyl phosphate => Pyridoxine phosphate. 3-Amino-2-oxopropyl phosphate + 1-Deoxy-D-xylulose 5-phosphate <=> Pyridoxine phosphate + Orthophosphate + 2 H2O (R05838, EC 2.6.99.2). Catalysed by pyridoxine 5-phosphate synthase: pdxJ (AOC20_02195).
Step 7: Pyridoxine phosphate => Pyridoxal phosphate. Pyridoxine phosphate + Oxygen <=> Hydrogen peroxide + Pyridoxal phosphate (R00278, EC 1.4.3.5). Catalysed by pyridoxamine 5'-phosphate oxidase: pdxH (AOC20_06535).

[Further reactions]
O-Phospho-4-hydroxy-L-threonine => 4-Hydroxy-L-threonine. O-Phospho-4-hydroxy-L-threonine + H2O <=> 4-Hydroxy-L-threonine + Orthophosphate (R05086, EC 4.2.3.1). Catalysed by threonine synthase: AOC20_02345.
Pyridoxine <=> Pyridoxal. Pyridoxine + Oxygen <=> Pyridoxal + Hydrogen peroxide (R01711, EC 1.4.3.5). Catalysed by pyridoxamine 5'-phosphate oxidase: pdxH.
Pyridoxamine phosphate => Pyridoxal phosphate. Pyridoxamine phosphate + H2O + Oxygen <=> Pyridoxal phosphate + Ammonia + Hydrogen peroxide (R00277, EC 1.4.3.5). Catalysed by pyridoxamine 5'-phosphate oxidase: pdxH.
Pyridoxamine <=> Pyridoxal. Pyridoxamine + H2O + Oxygen <=> Pyridoxal + Ammonia + Hydrogen peroxide (R01710, EC 1.4.3.5). Catalysed by pyridoxamine 5'-phosphate oxidase: pdxH.

This pathway is Vitamin B6 metabolism - Polynucleobacter ibericus.
KEGG pathway piu00750
Class: Metabolism > Metabolism of cofactors and vitamins
